Pathway: Amino sugar and nucleotide sugar metabolism - Cellulomonas fengjieae
KEGG pathway cfen00520
Organism: Cellulomonas fengjieae (Prokaryotes > Bacteria > Actinomycetota > Cellulomonas)
Derived from the reference map by orthology, which does not show that the pathway is active here.
Class: Metabolism > Glycan biosynthesis and metabolism

UDP-MurNAc biosynthesis, Fru-6P => UDP-MurNAc (module M00995, complete in this genome):
1) D-Fructose 6-phosphate => D-Glucosamine 6-phosphate. L-Glutamine + D-Fructose 6-phosphate <=> L-Glutamate + D-Glucosamine 6-phosphate (R00768, EC 2.6.1.16). Catalysed by glutamine---fructose-6-phosphate transaminase (isomerizing): glmS (KG102_13220).
2) D-Glucosamine 6-phosphate <=> alpha-D-Glucosamine 1-phosphate. alpha-D-Glucosamine 1-phosphate <=> D-Glucosamine 6-phosphate (R02060, EC 5.4.2.10). Catalysed by phosphoglucosamine mutase: KG102_13245.
3) alpha-D-Glucosamine 1-phosphate => N-Acetyl-alpha-D-glucosamine 1-phosphate. Acetyl-CoA + alpha-D-Glucosamine 1-phosphate <=> CoA + N-Acetyl-alpha-D-glucosamine 1-phosphate (R05332, EC 2.3.1.157). Catalysed by bifunctional UDP-N-acetylglucosamine pyrophosphorylase / glucosamine-1-phosphate N-acetyltransferase: glmU (KG102_03005).
4) N-Acetyl-alpha-D-glucosamine 1-phosphate => UDP-N-acetyl-alpha-D-glucosamine. UTP + N-Acetyl-alpha-D-glucosamine 1-phosphate <=> Diphosphate + UDP-N-acetyl-alpha-D-glucosamine (R00416, EC 2.7.7.23). Catalysed by bifunctional UDP-N-acetylglucosamine pyrophosphorylase / glucosamine-1-phosphate N-acetyltransferase: glmU.
5) UDP-N-acetyl-alpha-D-glucosamine => UDP-N-acetyl-3-(1-carboxyvinyl)-D-glucosamine. Phosphoenolpyruvate + UDP-N-acetyl-alpha-D-glucosamine <=> UDP-N-acetyl-3-(1-carboxyvinyl)-D-glucosamine + Orthophosphate (R00660, EC 2.5.1.7). Catalysed by UDP-N-acetylglucosamine 1-carboxyvinyltransferase: murA (KG102_11660), KG102_13110.
6) UDP-N-acetyl-3-(1-carboxyvinyl)-D-glucosamine => UDP-N-acetylmuramate. UDP-N-acetylmuramate + NAD+ <=> UDP-N-acetyl-3-(1-carboxyvinyl)-D-glucosamine + NADH + H+ (R03191, EC 1.3.1.98). Catalysed by UDP-N-acetylmuramate dehydrogenase: KG102_13580. Alternatively: UDP-N-acetylmuramate + NADP+ <=> UDP-N-acetyl-3-(1-carboxyvinyl)-D-glucosamine + NADPH + H+ (R03192, EC 1.3.1.98). Catalysed by UDP-N-acetylmuramate dehydrogenase: KG102_13580.

UDP-Glc biosynthesis, Glc => UDP-Glc (module M00549, complete in this genome):
1) alpha-D-Glucose => alpha-D-Glucose 6-phosphate. ATP + alpha-D-Glucose <=> ADP + alpha-D-Glucose 6-phosphate (R01786, EC 2.7.1.2). Catalysed by glucokinase: KG102_10280. Alternatively: Polyphosphate + alpha-D-Glucose <=> Polyphosphate + alpha-D-Glucose 6-phosphate (R02189, EC 2.7.1.63). Catalysed by polyphosphate glucokinase: KG102_10800, KG102_13285.
2) alpha-D-Glucose 6-phosphate <=> D-Glucose 1-phosphate. D-Glucose 1-phosphate <=> alpha-D-Glucose 6-phosphate (R00959, EC 5.4.2.2). Catalysed by phosphoglucomutase: pgm (KG102_00905).
3) D-Glucose 1-phosphate <=> UDP-glucose. UTP + D-Glucose 1-phosphate <=> Diphosphate + UDP-glucose (R00289, EC 2.7.7.9). Catalysed by UTP--glucose-1-phosphate uridylyltransferase: galU (KG102_02815).

GDP-Man biosynthesis, Fru-6P => GDP-Man (module M01000, complete in this genome):
1) D-Fructose 6-phosphate <=> D-Mannose 6-phosphate. D-Mannose 6-phosphate <=> D-Fructose 6-phosphate (R00772, EC 5.3.1.8). Catalysed by mannose-6-phosphate isomerase: manA (KG102_11870).
2) D-Mannose 6-phosphate <=> D-Mannose 1-phosphate (R01818, EC 5.4.2.8). Catalysed by phosphomannomutase: KG102_03745, KG102_11825.
3) D-Mannose 1-phosphate <=> GDP-mannose. GTP + D-Mannose 1-phosphate <=> Diphosphate + GDP-mannose (R00885, EC 2.7.7.13). Catalysed by mannose-1-phosphate guanylyltransferase: KG102_03670.

UDP-Gal biosynthesis, Gal => UDP-Gal (module M00554, complete in this genome):
1) alpha-D-Galactose => alpha-D-Galactose 1-phosphate. ATP + alpha-D-Galactose <=> ADP + alpha-D-Galactose 1-phosphate (R01092, EC 2.7.1.6). Catalysed by galactokinase: galK (KG102_12705).
2) alpha-D-Galactose 1-phosphate <=> UDP-alpha-D-galactose. UDP-glucose + alpha-D-Galactose 1-phosphate <=> D-Glucose 1-phosphate + UDP-alpha-D-galactose (R00955, EC 2.7.7.12). Catalysed by UDPglucose--hexose-1-phosphate uridylyltransferase: galT (KG102_12700).

Further reactions:
  UDP-glucose => UDP-glucuronate. UDP-glucose + H2O + 2 NAD+ <=> UDP-glucuronate + 2 NADH + 2 H+ (R00286, EC 1.1.1.22). Catalysed by UDPglucose 6-dehydrogenase: KG102_00900, KG102_02490, KG102_08035.
  UDP-glucose <=> UDP-alpha-D-galactose (R00291, EC 5.1.3.2). Catalysed by UDP-glucose 4-epimerase: galE (KG102_14670).
  D-Glucosamine 6-phosphate => D-Fructose 6-phosphate. D-Glucosamine 6-phosphate + H2O <=> D-Fructose 6-phosphate + Ammonia (R00765, EC 3.5.99.6). Catalysed by glucosamine-6-phosphate deaminase: nagB (KG102_05645).
  Chitin => N-Acetyl-D-glucosamine. Chitin + H2O <=> N-Acetyl-D-glucosamine + Chitin (R01206, EC 3.2.1.14). Catalysed by chitinase: KG102_14350.
  N-Acetyl-D-glucosamine 6-phosphate => D-Glucosamine 6-phosphate. N-Acetyl-D-glucosamine 6-phosphate + H2O <=> D-Glucosamine 6-phosphate + Acetate (R02059, EC 3.5.1.25). Catalysed by N-acetylglucosamine-6-phosphate deacetylase: KG102_04020.
  N-Acetyl-D-glucosamine => N-Acetyl-D-glucosamine 6-phosphate. Protein N(pi)-phospho-L-histidine + N-Acetyl-D-glucosamine <=> Protein histidine + N-Acetyl-D-glucosamine 6-phosphate (R05199, EC 2.7.1.193). Catalysed by sugar PTS system EIIA component: KG102_01020; N-acetylglucosamine PTS system EIICBA or EIICB component: KG102_01040.
  Chitin => Chitobiose. Chitin + H2O <=> Chitobiose + Chitin (R02334, EC 3.2.1.14). Catalysed by chitinase: KG102_14350.
  Chitobiose => N-Acetyl-D-glucosamine. Chitobiose + H2O <=> 2 N-Acetyl-D-glucosamine (R00022, EC 3.2.1.52). Catalysed by beta-N-acetylhexosaminidase: KG102_18280; hexosaminidase: KG102_02900.
  N-Acetylmuramate => N-Acetylmuramic acid 6-phosphate. N-Acetylmuramate + Protein N(pi)-phospho-L-histidine <=> N-Acetylmuramic acid 6-phosphate + Protein histidine (R08559, EC 2.7.1.192). Catalysed by sugar PTS system EIIA component: KG102_01020.
  alpha-D-Glucose 6-phosphate <=> beta-D-Fructose 6-phosphate (R02740, EC 5.3.1.9). Catalysed by glucose-6-phosphate isomerase: pgi (KG102_05585).
  alpha-D-Glucose 6-phosphate <=> D-Fructose 6-phosphate (R13199, EC 5.3.1.9). Catalysed by glucose-6-phosphate isomerase: pgi.
  D-Glucose 1-phosphate <=> ADP-glucose. ATP + D-Glucose 1-phosphate <=> Diphosphate + ADP-glucose (R00948, EC 2.7.7.27). Catalysed by glucose-1-phosphate adenylyltransferase: glgC (KG102_07575).
  1,4-beta-D-Xylan => D-Xylose. D-Xylose + 1,4-beta-D-Xylan <=> 1,4-beta-D-Xylan + H2O (R01433, EC 3.2.1.37). Catalysed by xylan 1,4-beta-xylosidase: KG102_04435, KG102_12520, KG102_15055.
  Arabinan => L-Arabinose. Arabinan + H2O <=> Arabinan + L-Arabinose (R01762, EC 3.2.1.55). Catalysed by alpha-L-arabinofuranosidase: KG102_06060, KG102_13900, KG102_14970, KG102_15285, KG102_15555; arabinoxylan arabinofuranohydrolase: KG102_09750.
  D-Fructose => D-Fructose 6-phosphate. ATP + D-Fructose <=> ADP + D-Fructose 6-phosphate (R00760, EC 2.7.1.4). Catalysed by fructokinase: KG102_03375, KG102_03885.
  D-Glucose => alpha-D-Glucose 6-phosphate. Protein N(pi)-phospho-L-histidine + D-Glucose <=> Protein histidine + alpha-D-Glucose 6-phosphate (R02738, EC 2.7.1.199). Catalysed by sugar PTS system EIIA component: KG102_01020.

Other genes on the map:
  KG102_11970: GDP-mannose 4,6-dehydratase [K01711; EC 4.2.1.47]
  KG102_11975: GDP-mannose 4,6-dehydratase [K01711; EC 4.2.1.47]

Modules complete in this genome:
  UDP-Glc biosynthesis, Glc => UDP-Glc (M00549)
  UDP-Gal biosynthesis, Gal => UDP-Gal (M00554)
  UDP-GlcNAc biosynthesis, prokaryotes, Fru-6P => UDP-GlcNAc (M00909)
  UDP-MurNAc biosynthesis, Fru-6P => UDP-MurNAc (M00995)
  GDP-Man biosynthesis, Fru-6P => GDP-Man (M01000)
